Pantothenate and CoA biosynthesis in unclassified Bacteroidales (metagenomic species pangenome msp_2011)
Subsystem of Gut microbiome atlas model msp_2011, a genome-scale metabolic model of unclassified Bacteroidales (metagenomic species pangenome msp_2011). It holds 9 reactions.
The model file names no subsystems; reactions are grouped by the subsystem or pathway that their identifiers have in BiGG, VMH, KEGG or MetaCyc, so a group may be only a fragment of its pathway.

reaction | equation | compartment | EC | gene rule | PMID
rxn00003: 2-Acetolactate pyruvate-lyase (carboxylating) | 2 Pyruvate + H+ => CO2 + ALCTT | cytosol | 2.2.1.6, 4.1.3.18 | - | -
rxn02186: 2,3-Dihydroxy-3-methylbutanoate:NADP+ oxidoreductase (isomerizing) | NADPH + H+ + ALCTT => NADP + 2,3-Dihydroxy-isovalerate | cytosol | 1.1.1.86 | - | -
rxn02128: ATP:pantothenate 4'-phosphotransferase | ATP + Pantetheine => ADP + Phosphopantetheine | cytosol | 2.7.1.33, 2.7.1.34 | - | -
rxn02175: ATP:pantetheine-4'-phosphate adenylyltransferase | ATP + Phosphopantetheine <=> PPi + Dephospho-CoA | cytosol | 2.7.7.3 | - | -
rxn00100: ATP:dephospho-CoA 3'-phosphotransferase | ATP + Dephospho-CoA => ADP + CoA | cytosol | 2.7.1.24 | - | -
rxn03047: ATP:pantothenate 4'-phosphotransferase | ATP + N-Pantothenoylcysteine <=> ADP + (R)-4'-Phosphopantothenoyl-L-cysteine | cytosol | 2.7.1.33 | - | -
rxn02341: N-[(R)-4'-Phosphopantothenoyl]-L-cysteine carboxy-lyase | H+ + (R)-4'-Phosphopantothenoyl-L-cysteine => CO2 + Phosphopantetheine | cytosol | 4.1.1.36 | - | -
rxn12510: ATP:pantothenate 4'-phosphotransferase | ATP + PAN => ADP + 4-phosphopantothenate | cytosol | 2.7.1.33 | - | -
rxn09177: phosphopantothenate-cysteine ligase | CTP + L-Cysteine + 4-phosphopantothenate => PPi + CMP + (R)-4'-Phosphopantothenoyl-L-cysteine | cytosol | 6.3.2.5 | - | -